Protein translocation > nucleus > nuclear pore complex (NPC) > linker subcomplex > scaffold nucleoporin (NUP88)
Beta vulgaris subsp. vulgaris, MapMan bin assignment (MapMan store resource 534)

Identifier: 23.5.1.3.2
Parent bin: Protein translocation > nucleus > nuclear pore complex (NPC) > linker subcomplex

Genes assigned to this bin (1):
- bv2_023910_zwxx
